Fatty acid beta-oxidation in Pseudomonas bijieensis

Class: Lipid metabolism. Proteins placed by automatic annotation (unreviewed entries).

Member: enoyl-CoA hydratase (EC 4.2.1.17); 3-hydroxyacyl-CoA dehydrogenase (EC 1.1.1.35); 3-hydroxybutyryl-CoA epimerase (EC 5.1.2.3); Delta(3)-Delta(2)-enoyl-CoA isomerase (EC 5.3.3.8). Genes: fadB (GN234_08805, A0A6N1CKL5)
  a (3S)-3-hydroxyacyl-CoA = a (2E)-enoyl-CoA + H2O [RHEA:16105]
  a (3S)-3-hydroxyacyl-CoA + NAD(+) = a 3-oxoacyl-CoA + NADH + H(+) [RHEA:22432]
  a 4-saturated-(3S)-3-hydroxyacyl-CoA = a (3E)-enoyl-CoA + H2O [RHEA:20724]
  (3S)-3-hydroxybutanoyl-CoA = (3R)-3-hydroxybutanoyl-CoA [RHEA:21760]
  a (3E)-enoyl-CoA = a 4-saturated (2E)-enoyl-CoA [RHEA:45228]
  a (3Z)-enoyl-CoA = a 4-saturated (2E)-enoyl-CoA [RHEA:45900]
Member: long-chain-acyl-CoA dehydrogenase (EC 1.3.8.8); medium-chain acyl-CoA dehydrogenase (EC 1.3.8.7). Genes: GN234_26740 (A0A6N1CLR1)
  a long-chain 2,3-saturated fatty acyl-CoA + oxidized [electron-transfer flavoprotein] + H(+) = a long-chain (2E)-enoyl-CoA + reduced [electron-transfer flavoprotein] [RHEA:17721]
  a medium-chain 2,3-saturated fatty acyl-CoA + oxidized [electron-transfer flavoprotein] + H(+) = a medium-chain (2E)-enoyl-CoA + reduced [electron-transfer flavoprotein] [RHEA:14477]
Member: acetyl-CoA C-acyltransferase (EC 2.3.1.16). Genes: fadA (GN234_08800, A0A6N1CCH9)
  an acyl-CoA + acetyl-CoA = a 3-oxoacyl-CoA + CoA [RHEA:21564]
Member: 3-hydroxyacyl-CoA dehydrogenase (EC 1.1.1.35). Genes: GN234_27110 (A0A6N1CLX9)
  a (3S)-3-hydroxyacyl-CoA + NAD(+) = a 3-oxoacyl-CoA + NADH + H(+) [RHEA:22432]
Other members. Genes: GN234_02230 (A0A6N1C917)
